Flagellar assembly - Streptococcus hillyeri
KEGG pathway shil02040
Organism: Streptococcus hillyeri (Prokaryotes > Bacteria > Bacilli > Streptococcus)
Projected from a reference pathway through KEGG orthologs, so not all of it need apply to this organism.
Only part of this genome's gene assignments is listed here.
Class: Cellular Processes > Cell motility

Genes
rpoD (AB6M99_03675): RNA polymerase primary sigma factor [K03086]
